Organism: Quercus lobata
Source: MapMan bin assignment (PLAZA 5.0)

Genes assigned to this bin (3):
- QL07p024348
- QL07p024412
- QL07p024331

MapMan bin: Cytoskeleton organisation > microtubular network > microtubule Tubulin heterodimer formation > gamma-Tubulin Ring Complex (gamma-TuRC) > component GCP3
Identifier: 20.1.2.1.3
Parent bin: Cytoskeleton organisation > microtubular network > microtubule Tubulin heterodimer formation > gamma-Tubulin Ring Complex (gamma-TuRC)
